# Acylcarnitine 6-Methylundecanoylcarnitine (SMP0123599, PW125055)

Organism: Homo sapiens
Category: Metabolite Pathway / Metabolic

## Description
6-Methylundecanoylcarnitine is an acylcarnitine. The general role of acylcarnitines is to transport acyl-groups, organic acids and fatty acids, from the cytoplasm into the mitochondria so that they can be broken down to produce energy. As part of this process, 6-methylundecanoic acid is first transported into the cell via the long-chain fatty acid transport protein 1 (FATP1). Once inside the cell it undergoes a reaction to form an acyl-CoA derivative called 6-methylundecanoyl-CoA. This reaction is facilitated by the long-chain fatty-acid CoA ligase 1 protein, which adds a CoA moiety to appropriate acyl groups. Many acyl-CoA groups will then further react with other zwitterionic compounds such as carnitine (to form acylcarnitines) and amino acids (to form acyl amides). The carnitine needed to form acylcarnitines inside the cell is transported into the cell by the organic cation/carnitine transporter 2. In forming an acylcarnitine derivative, 6-methylundecanoyl-CoA reacts with L-carnitine to form 6-methylundecanoylcarnitine. This reaction is catalyzed by carnitine O-palmitoyltransferase. This enzyme resides in the mitochondrial outer membrane. While this reaction takes place, the 6-methylundecanoylcarnitine is moved into the mitochondrial intermembrane space. Following the reaction, the newly synthesized acylcarnitine is transported into the mitochondrial matrix by a mitochondrial carnitine/acylcarnitine carrier protein found in the mitochondrial inner membrane. Once in the matrix, 6-methylundecanoylcarnitine can react with the carnitine O-palmitoyltransferase 2 enzyme found in the mitochondrial inner membrane to once again form 6-methylundecanoyl-CoA and L-carnitine. 6-Methylundecanoyl-CoA then enters into the mitochondrial beta-oxidation pathway to form aceytl-CoA. Acetyl-CoA can go on to enter the TCA cycle, or it can react with L-carnitine to form L-acetylcarnitine in a reaction catalyzed by Carnitine O-acetyltransferase. This reaction can occur in both directions, and L-acetylcarnitine and CoA can react to form acetyl-CoA and L-carnitine in certain circumstances. Finally, acetyl-CoA in the cytosol can be catalyzed by acetyl-CoA carboxylase 1 to form malonyl-CoA, which inhibits the action of carnitine O-palmitoyltransferase 1, thereby preventing 6-methylundecanoylcarnitine from forming and thereby preventing it from being transported into the mitochondria.

## Reactions among these elements
1. Malonyl-CoA => Acetyl-CoA + Carbon dioxide; catalysed by Malonyl-CoA decarboxylase, mitochondrial (MLYCD)
2. Acetyl-CoA + L-Carnitine <=> L-Acetylcarnitine + Coenzyme A; catalysed by Carnitine O-acetyltransferase (CRAT)
3. L-Acetylcarnitine + L-Carnitine => Acetyl-CoA + Coenzyme A; catalysed by Carnitine O-acetyltransferase (CRAT)
4. Acetyl-CoA => Malonyl-CoA; catalysed by Acetyl-CoA carboxylase 1 (ACACA)

## Proteins
Carnitine O-palmitoyltransferase 1, liver isoform (CPT1A, P50416); Long-chain fatty acid transport protein 1 (SLC27A1, Q6PCB7); Mitochondrial carnitine/acylcarnitine carrier protein (SLC25A20, O43772); Long-chain-fatty-acid--CoA ligase 1 (ACSL1, P33121); Acetyl-CoA carboxylase 1 (ACACA, Q13085); Malonyl-CoA decarboxylase, mitochondrial (MLYCD, O95822); Carnitine O-palmitoyltransferase 2, mitochondrial (CPT2, P23786); Carnitine O-acetyltransferase (CRAT, P43155); Transporter

## Genes in the diagram
SLC22A5

## Compounds and other labels in the diagram
Acetyl-CoA; Adenosine monophosphate; Adenosine triphosphate; Biotin; Carbon dioxide; Coenzyme A; Fatty Acids; L-Acetylcarnitine; L-Carnitine; Magnesium; Malonyl-CoA; Manganese; Pyrophosphate

## References
PMID 1607358, PMID 8584017, PMID 14702039, PMID 12189492, PMID 7892212